One subsystem of AGORA2 Lachnospiraceae nov ERR2230144, a genome-scale metabolic model of Lachnospiraceae nov ERR2230144, version 2.01: 10 reactions and 13 genes.
Reactions are grouped by the subsystem they have in other AGORA2 strains.

reaction | equation | compartment | EC | gene rule | PMID
3-deoxy-D-arabino-heptulosonate 7-phosphate synthetase | D-Erythrose 4-phosphate + H2O + Phosphoenolpyruvate -> 2-Dehydro-3-deoxy-D-arabino-heptonate 7-phosphate + phosphate | cytoplasm | 4.1.2.15 | ERR2230144.contigs.RAST.CDS.1098 and unknown gene and ERR2230144.contigs.RAST.CDS.2598 | -
3-dehydroquinate synthase | 2-Dehydro-3-deoxy-D-arabino-heptonate 7-phosphate -> 3-Dehydroquinate + phosphate | cytoplasm | 4.2.3.4 | ERR2230144.contigs.RAST.CDS.1028 | -
3-dehydroquinate dehydratase, irreversible | 3-Dehydroquinate -> 3-Dehydroshikimate + H2O | cytoplasm | 4.2.1.10 | ERR2230144.contigs.RAST.CDS.1620 | -
shikimate dehydrogenase | 3-Dehydroshikimate + H+ + NADPH <-> NADP+ + Shikimate | cytoplasm | 1.1.1.25 | ERR2230144.contigs.RAST.CDS.1985 | -
shikimate kinase | ATP + Shikimate -> ADP + H+ + Shikimate 5-phosphate | cytoplasm | 2.7.1.71 | ERR2230144.contigs.RAST.CDS.1984 or ERR2230144.contigs.RAST.CDS.3347 or ERR2230144.contigs.RAST.CDS.2105 | -
3-phosphoshikimate 1-carboxyvinyltransferase | Phosphoenolpyruvate + Shikimate 5-phosphate <-> 5-O-(1-Carboxyvinyl)-3-phosphoshikimate + phosphate | cytoplasm | 2.5.1.19 | ERR2230144.contigs.RAST.CDS.2847 | -
chorismate synthase | 5-O-(1-Carboxyvinyl)-3-phosphoshikimate -> chorismate + phosphate | cytoplasm | 4.2.3.5 | ERR2230144.contigs.RAST.CDS.3659 | -
L-arogenate:2-oxoglutarate aminotransferase | L-Arogenate + Oxaloacetate <-> L-aspartate + Prephenate | cytoplasm | 2.6.1.57 | ERR2230144.contigs.RAST.CDS.494 | -
prephenate dehydratase | H+ + Prephenate -> CO2 + H2O + keto-phenylpyruvate | cytoplasm | 4.2.1.51 | ERR2230144.contigs.RAST.CDS.843 | -
Phenylalanine Transaminase | 2-Oxoglutarate + L-phenylalanine <-> L-glutamate + keto-phenylpyruvate | cytoplasm | 2.6.1.1, 2.6.1.42, 2.6.1.5, 2.6.1.57, 2.6.1.58, 2.6.1.9 | ERR2230144.contigs.RAST.CDS.494 or (ERR2230144.contigs.RAST.CDS.2468 and unknown gene) | -

Subsystem: Phenylalanine metabolism